One subsystem of EMBL GEMs Arachidicoccus rhizosphaerae Vu 144, a genome-scale metabolic model of Arachidicoccus rhizosphaerae Vu 144: 20 reactions and 7 genes.
The model file names no subsystems; reactions are grouped by the subsystem or pathway that their identifiers have in BiGG, VMH, KEGG or MetaCyc, so a group may be only a fragment of its pathway.

- 2-Dehydro-D-gluconate [extracellular space] <=> 2-Dehydro-D-gluconate [periplasm]. Ketogluconate transport via diffusion  extracellular to periplasm, no gene assigned.
- 3-Oxoadipate [extracellular space] <=> 3-Oxoadipate [periplasm]. 3OXOADPt LPAREN ex RPAREN, no gene assigned.
- 4-Hydroxybenzaldehyde [extracellular space] <=> 4-Hydroxybenzaldehyde [periplasm]. 4-hydroxybenzaldehyde transport via diffusion (extracellular to periplasm), encoded by WP_091392497.1 or WP_091400645.1.
- Arsenate [extracellular space] <=> Arsenate [periplasm]. Arsenate transporter (extracellular to periplasm), encoded by WP_091392497.1 or WP_091400645.1.
- Benzoate [extracellular space] <=> Benzoate [periplasm]. Benzoate transport via diffusion (extracellular to periplasm), encoded by WP_091392497.1 or WP_091400645.1.
- Deoxyadenosine [extracellular space] <=> Deoxyadenosine [periplasm]. Deoxyadenosine transport via diffusion (extracellular to periplasm), no gene assigned.
- Deoxycytidine [extracellular space] <=> Deoxycytidine [periplasm]. Deoxycytidine transport via diffusion (extracellular to periplasm), no gene assigned.
- Deoxyuridine [extracellular space] <=> Deoxyuridine [periplasm]. Deoxyuridine transport via diffusion (extracellular to periplasm), no gene assigned.
- Ferrichrome [extracellular space] + H+ [periplasm] => H+ [cytosol] + Ferrichrome [periplasm]. Ferrichrome transport via ton system (extracellular), no gene assigned.
- Fe-enterobactin [extracellular space] + H+ [periplasm] => H+ [cytosol] + Fe-enterobactin [periplasm]. Fe-enterobactin transport via ton system (extracellular), no gene assigned.
- Guanine [extracellular space] <=> Guanine [periplasm]. Guanine transport via diffusion (extracellular to periplasm), encoded by WP_091392497.1 or WP_091400645.1.
- 4-Hydroxyphenylacetate [extracellular space] <=> 4-Hydroxyphenylacetate [periplasm]. 4-hydroxyphenylacetate transport via diffusion (extracellular to periplasm), encoded by WP_091394573.1.
- KDO(2)-lipid IV(A) [periplasm] => KDO(2)-lipid IV(A) [extracellular space]. KDO(2)-lipid IV A transport via vector (periplasm to extracellular), no gene assigned.
- Oxalate [extracellular space] <=> Oxalate [periplasm]. Oxalate:Formate antiporter (extracellular to periplasm), encoded by WP_091392497.1 or WP_091400645.1.
- Protoheme [periplasm] => Protoheme [extracellular space]. Protoheme transport irreversible out via diffusion (periplasm to extracellular), no gene assigned.
- Toluene [extracellular space] <=> Toluene [periplasm]. Toluene  outer membrane porin transport, encoded by WP_091392497.1 or WP_091400645.1.
- Novobiocin [extracellular space] <=> Novobiocin [periplasm]. Novobiocin transport via diffusion (extracellular to periplasm), spontaneous (no gene).
- H+ [periplasm] + Novobiocin [periplasm] => H+ [cytosol] + Novobiocin [extracellular space]. Novobiocin transport via TolC system, encoded by (WP_091394834.1 and WP_091394840.1 and WP_091394878.1) or (WP_091394840.1 and WP_091394878.1 and WP_091394880.1).
- Rifampin [extracellular space] <=> Rifampin [periplasm]. Rifampin transport via diffusion (extracellular to periplasm), spontaneous (no gene).
- H+ [periplasm] + Rifampin [periplasm] => H+ [cytosol] + Rifampin [extracellular space]. Rifampin transport via TolC system, encoded by (WP_091394834.1 and WP_091394840.1 and WP_091394878.1) or (WP_091394840.1 and WP_091394878.1 and WP_091394880.1).

Subsystem: Transport, Outer Membrane